One subsystem of EMBL GEMs Clostridium tetani E88 Massachusetts substr E88, a genome-scale metabolic model of Clostridium tetani E88 Massachusetts substr E88: 3 reactions and 2 genes.
The model file names no subsystems; reactions are grouped by the subsystem or pathway that their identifiers have in BiGG, VMH, KEGG or MetaCyc, so a group may be only a fragment of its pathway.

- L-Alanine + H2O + NAD+ => H+ + NADH + Ammonium + Pyruvate in the cytosol. L-alanine dehydrogenase (EC 1.4.1.1), encoded by CTC_RS01895.
- Glyceraldehyde 3-phosphate + L-Glutamine + Alpha-D-Ribose 5-phosphate => L-Glutamate + H+ + 3 H2O + Phosphate + Pyridoxal 5'-phosphate in the cytosol. Pyridoxal-5-phosphate synthase, no gene assigned.
- N2-Acetyl-L-ornithine + L-Glutamate <=> N-Acetyl-L-glutamate + Ornithine in the cytosol. Ornithine transacetylase (EC 2.3.1.35), encoded by CTC_RS12325.

Genes: CTC_RS01895, CTC_RS12325

Subsystem: Amino Acid Metabolism